Organism: Enterococcus ratti. Proteins placed by automatic annotation (unreviewed entries).

Member. Genes: RV14_GL000457 (A0A1L8WI71)
  D-allulose 6-phosphate = keto-D-fructose 6-phosphate [RHEA:28426]

Pathway: D-allose degradation (carbohydrate degradation) in Enterococcus ratti.
